Pathway: Efferocytosis - Vibrio rotiferianus
KEGG pathway vro04148
Organism: Vibrio rotiferianus (Prokaryotes > Bacteria > other Gammaproteobacteria > Vibrio)
Derived from the reference map by orthology, which does not show that the pathway is active here.
Class: Cellular Processes > Transport and catabolism

## Genes
- BSZ04_03455: ornithine decarboxylase SpeF [K01581; EC 4.1.1.17]
- BSZ04_21280: ubiquinol-cytochrome c reductase iron-sulfur subunit [K00411; EC 7.1.1.8]
